Chromatin organisation > nucleosome remodeling > ISWI chromatin remodeling complexes > ISWI-CRA complex
Lolium perenne, MapMan bin assignment (PLAZA 5.0)

Identifier: 12.4.2.3
Parent bin: Chromatin organisation > nucleosome remodeling > ISWI chromatin remodeling complexes
Child terms with annotated genes: Chromatin organisation > nucleosome remodeling > ISWI chromatin remodeling complexes > ISWI-CRA complex > component RINGLET/RLT (2); Chromatin organisation > nucleosome remodeling > ISWI chromatin remodeling complexes > ISWI-CRA complex > component ARID5 (1); Chromatin organisation > nucleosome remodeling > ISWI chromatin remodeling complexes > ISWI-CRA complex > component FHA (3)

Chromatin organisation > nucleosome remodeling > ISWI chromatin remodeling complexes > ISWI-CRA complex > component RINGLET/RLT (2):
V3.Lp_chr3_0G14586, V3.Lp_chr1_0G18118

Chromatin organisation > nucleosome remodeling > ISWI chromatin remodeling complexes > ISWI-CRA complex > component ARID5 (1):
V3.Lp_chr5_0G13384

Chromatin organisation > nucleosome remodeling > ISWI chromatin remodeling complexes > ISWI-CRA complex > component FHA (3):
V3.Lp_chr7_0.1G4028, V3.Lp_chr5_0G16068, V3.Lp_chr2_0G11956
